CMP-3-deoxy-D-manno-octulosonate biosynthesis in Pseudoleptotrichia goodfellowii F0264

Class: Nucleotide-sugar biosynthesis. Proteins placed by automatic annotation (unreviewed entries).

Sub-pathway: CMP-3-deoxy-D-manno-octulosonate from 3-deoxy-D-manno-octulosonate and CTP
Step 1 of 1: 3-deoxy-manno-octulosonate cytidylyltransferase (EC 2.7.7.38). Genes: kdsB (HMPREF0554_2016, D0GP32)
  3-deoxy-alpha-D-manno-oct-2-ulosonate + CTP = CMP-3-deoxy-beta-D-manno-octulosonate + diphosphate [RHEA:23448]
